Isopentenyl diphosphate biosynthesis via DXP pathway in Streptomyces apricus

Class: Isoprenoid biosynthesis. Proteins placed by automatic annotation (unreviewed entries).

Sub-pathway: isopentenyl diphosphate from 1-deoxy-D-xylulose 5-phosphate
Step 1 of 6: 1-deoxy-D-xylulose-5-phosphate reductoisomerase (EC 1.1.1.267). Genes: FGF04_34580 (A0A5A9ZYJ9)
  2-C-methyl-D-erythritol 4-phosphate + NADP(+) = 1-deoxy-D-xylulose 5-phosphate + NADPH + H(+) [RHEA:13717]
Step 2 of 6: 2-C-methyl-D-erythritol 4-phosphate cytidylyltransferase (EC 2.7.7.60). Genes: ispD (FGF04_01620, A0A5B0BMD2)
  2-C-methyl-D-erythritol 4-phosphate + CTP + H(+) = 4-CDP-2-C-methyl-D-erythritol + diphosphate [RHEA:13429]
Step 4 of 6: 2-C-methyl-D-erythritol 2,4-cyclodiphosphate synthase (EC 4.6.1.12). Genes: ispF (FGF04_01615, A0A5B0BMN0)
  4-CDP-2-C-methyl-D-erythritol 2-phosphate = 2-C-methyl-D-erythritol 2,4-cyclic diphosphate + CMP [RHEA:23864]
Step 5 of 6: (E)-4-hydroxy-3-methylbut-2-enyl-diphosphate synthase (flavodoxin) (EC 1.17.7.3). Genes: ispG (FGF04_34570, A0A5A9ZZ48), ispG (FGF04_11470, A0A5B0BEE0)
  (2E)-4-hydroxy-3-methylbut-2-enyl diphosphate + oxidized [flavodoxin] + H2O + 2 H(+) = 2-C-methyl-D-erythritol 2,4-cyclic diphosphate + reduced [flavodoxin] [RHEA:43604]
Step 6 of 6: 4-hydroxy-3-methylbut-2-enyl diphosphate reductase (EC 1.17.7.4). Genes: ispH (FGF04_14545, A0A5B0B1F4)
  dimethylallyl diphosphate + 2 oxidized [2Fe-2S]-[ferredoxin] + H2O = (2E)-4-hydroxy-3-methylbut-2-enyl diphosphate + 2 reduced [2Fe-2S]-[ferredoxin] + 2 H(+) [RHEA:24825]
  isopentenyl diphosphate + 2 oxidized [2Fe-2S]-[ferredoxin] + H2O = (2E)-4-hydroxy-3-methylbut-2-enyl diphosphate + 2 reduced [2Fe-2S]-[ferredoxin] + 2 H(+) [RHEA:24488]
